Organism: Pseudacidovorax intermedius. Proteins placed by automatic annotation (unreviewed entries).

Other members. Genes: NS331_08775 (A0A147H008), DFR41_108210 (A0A370FBU0)

Pathway: siroheme biosynthesis (porphyrin-containing compound metabolism) in Pseudacidovorax intermedius.
